Ppolonicum (Penicillium-GEMs): superpathway of fatty acid biosynthesis II (plant)
Organism: Penicillium polonicum
10 reactions and 6 genes.
The model file names no subsystems; reactions are grouped by the subsystem or pathway that their identifiers have in BiGG, VMH, KEGG or MetaCyc, so a group may be only a fragment of its pathway.

1. no name ENZRXN66-5347 (RXN-9623)
   palmitate + CoA + ATP → diphosphate + palmitoyl-CoA + AMP  (CCO-CYTOSOL)
   Genes: PENSP4T00000005248 or PENSP4T00000010177

2. no name RXN-16380 (RXN-16380)
   stearate + CoA + ATP → stearoyl-CoA + AMP + diphosphate  (CCO-CYTOSOL)
   Genes: PENSP4T00000005248 or PENSP4T00000010177

3. 3-oxo-octanoyl-[acyl-carrier protein] synthase (RXN-9523)
   H+ + a malonyl-[acp] + a hexanoyl-[acyl-carrier-protein] → a 3-oxo-octanoyl-[acp] + CO2 + a holo-[acyl-carrier protein]  (CCO-CYTOSOL)
   Genes: PENSP4T00000003948

4. 3-oxo-octanoyl-[acyl-carrier protein] reductase (RXN-9524)
   H+ + a 3-oxo-octanoyl-[acp] + NADPH → a (3R)-3-hydroxyoctanoyl-[acp] + NADP+  (CCO-CYTOSOL)
   Genes: PENSP4T00000003948 or PENSP4T00000006237

5. (3R)-3-hydroxyoctanoyl-[acyl-carrier protein] hydro-lyase (oct-2-enoyl-[acyl-carrier protein]-forming) (4.2.1.59-RXN)
   a (3R)-3-hydroxyoctanoyl-[acp] → a trans oct-2-enoyl-[acp] + H2O  (CCO-CYTOSOL)
   Genes: PENSP4T00000000177 or PENSP4T00000009671

6. 3-oxo-stearoyl-[acyl-carrier protein] reductase (RXN-9633)
   a 3-oxo-stearoyl-[acp] + NADPH + H+ → NADP+ + a (3R)-3-hydroxystearoyl-[acp]  (CCO-CYTOSOL)
   Genes: PENSP4T00000003948 or PENSP4T00000006237

7. acetoacetyl-[acyl-carrier protein] reductase (RXN-9514)
   an acetoacetyl-[acp] + H+ + NADPH → NADP+ + a (3R)-3-hydroxybutanoyl-[acp]  (CCO-CYTOSOL)
   Genes: PENSP4T00000003948 or PENSP4T00000006237

8. no name RXN-16393 (RXN-16393)
   CoA + laurate + ATP → AMP + lauroyl-CoA + diphosphate  (CCO-CYTOSOL)
   Genes: PENSP4T00000005248 or PENSP4T00000010177

9. 3-oxo-decanoyl-[acyl-carrier protein] synthase (RXN-9527)
   H+ + an octanoyl-[acp] + a malonyl-[acp] → a 3-oxo-decanoyl-[acp] + CO2 + a holo-[acyl-carrier protein]  (CCO-CYTOSOL)
   Genes: PENSP4T00000003948

10. condensing enzyme (RXN-9535)
   H+ + a malonyl-[acp] + a dodecanoyl-[acp] → a 3-oxo-myristoyl-[acp] + a holo-[acyl-carrier protein] + CO2  (CCO-CYTOSOL)
   Genes: PENSP4T00000003948

Genes: PENSP4T00000000177, PENSP4T00000009671, PENSP4T00000005248, PENSP4T00000010177, PENSP4T00000003948, PENSP4T00000006237